(R)-mevalonate degradation in Yoonia sediminilitoris

Class: Metabolic intermediate metabolism. Proteins placed by automatic annotation (unreviewed entries).

Sub-pathway: (S)-3-hydroxy-3-methylglutaryl-CoA from (R)-mevalonate
Step 1 of 1: hydroxymethylglutaryl-CoA reductase (EC 1.1.1.88). Genes: C8N45_11937 (A0A2T6K6Z1)
  (R)-mevalonate + 2 NAD(+) + CoA = (3S)-3-hydroxy-3-methylglutaryl-CoA + 2 NADH + 2 H(+) [RHEA:14833]
